FMN biosynthesis in Gadus morhua

Class: Cofactor biosynthesis. Proteins placed by automatic annotation (unreviewed entries).

Sub-pathway: FMN from riboflavin (ATP route)
Step 1 of 1: riboflavin kinase (EC 2.7.1.26). Genes: rfk (A0A8C4Z6Q4)
  riboflavin + ATP = FMN + ADP + H(+) [RHEA:14357]

Not placed at a step:
Other members. Genes: rfk (A0A8C5BYW9)
